A KEGG organism pathway
Organism: Cyprinus carpio (common carp) (Eukaryotes > Animals > Fishes > Cypriniformes)
Genes are placed on KEGG's reference pathway by orthology. The organism may not use every step.

[Reactions]
Doxifluridine (JP19/INN) => Fluorouracil (JP19/USP/INN). 5'-Deoxy-5-fluorouridine + Orthophosphate <=> 5-FU + 5-Deoxyribose-1-phosphate (R08222, EC 2.4.2.4). Catalysed by thymidine phosphorylase: 109094498.
Fluorouracil (JP19/USP/INN) => 5,6-Dihydro-5-fluorouracil. 5-FU + NADPH + H+ <=> 5,6-Dihydro-5-fluorouracil + NADP+ (R08226, EC 1.3.1.2). Catalysed by dihydropyrimidine dehydrogenase (NADP+): 109078535.
5,6-Dihydro-5-fluorouracil => alpha-Fluoro-beta-ureidopropionic acid. 5,6-Dihydro-5-fluorouracil + H2O <=> alpha-Fluoro-beta-ureidopropionic acid (R08227, EC 3.5.2.2). Catalysed by dihydropyrimidinase: 109053453.
alpha-Fluoro-beta-ureidopropionic acid => alpha-Fluoro-beta-alanine. alpha-Fluoro-beta-ureidopropionic acid + H2O <=> alpha-Fluoro-beta-alanine + CO2 + Ammonia (R08228, EC 3.5.1.6). Catalysed by beta-ureidopropionase: upb1 (109108749).
Fluorouracil (JP19/USP/INN) <=> 5-Fluorouridine. 5-FU + alpha-D-Ribose 1-phosphate <=> 5-Fluorouridine + Orthophosphate (R08229, EC 2.4.2.3). Catalysed by uridine phosphorylase: upp2 (109067608), 109063196, upp1 (109079176).
5-Fluorouridine => 5-Fluorouridine monophosphate. 5-Fluorouridine + ATP <=> 5-Fluorouridine monophosphate + ADP (R08232, EC 2.7.1.48). Catalysed by uridine kinase: 109078224, 109096464, uckl1b (109048804), 109056160, 109053767, 109056415, uck1 (109059530), 109083859, 109065232, uckl1a (109094876), uck2a (109104868), 109094812.
5-Fluorouridine monophosphate => 5-Fluorouridine diphosphate. ATP + 5-Fluorouridine monophosphate <=> ADP + 5-Fluorouridine diphosphate (R11891, EC 2.7.4.14). Catalysed by UMP-CMP kinase: cmpk1 (109097006), 109098920, 109055366.
5-Fluorouridine diphosphate => 5-Fluorodeoxyuridine diphosphate. 5-Fluorodeoxyuridine diphosphate + Thioredoxin disulfide + H2O <=> 5-Fluorouridine diphosphate + Thioredoxin (R11893, EC 1.17.4.1). Catalysed by ribonucleoside-diphosphate reductase subunit M2: 109106488, 109100240, 109112777, 109113563.
5-Fluorodeoxyuridine diphosphate => 5-Fluorodeoxyuridine triphosphate. ATP + 5-Fluorodeoxyuridine diphosphate <=> ADP + 5-Fluorodeoxyuridine triphosphate (R11895, EC 2.7.4.6). Catalysed by nucleoside-diphosphate kinase: nme6 (109075069), 109060558, nme4 (109049405), 109056520, 109044822, nme7 (109079280).
5-Fluorodeoxyuridine triphosphate => 5-Fluorodeoxyuridine monophosphate. 5-Fluorodeoxyuridine triphosphate + H2O <=> 5-Fluorodeoxyuridine monophosphate + Diphosphate (R11896, EC 3.6.1.23). Catalysed by dUTP diphosphatase: dut (109050885).
5-Fluorodeoxyuridine monophosphate => 5-Fluorodeoxyuridine diphosphate. ATP + 5-Fluorodeoxyuridine monophosphate <=> ADP + 5-Fluorodeoxyuridine diphosphate (R11892, EC 2.7.4.14). Catalysed by UMP-CMP kinase: cmpk1, 109098920, 109055366.
5-Fluorouridine diphosphate => 5-Fluorouridine triphosphate. ATP + 5-Fluorouridine diphosphate <=> ADP + 5-Fluorouridine triphosphate (R11894, EC 2.7.4.6). Catalysed by nucleoside-diphosphate kinase: nme6, 109060558, nme4, 109056520, 109044822, nme7.
Fluorouracil (JP19/USP/INN) <=> Floxuridine (USP/INN). 5-FU + 2-Deoxy-D-ribose 1-phosphate <=> 5-Fluorodeoxyuridine + Orthophosphate (R08230, EC 2.4.2.4). Catalysed by thymidine phosphorylase: 109094498.
Floxuridine (USP/INN) => 5-Fluorodeoxyuridine monophosphate. 5-Fluorodeoxyuridine + ATP <=> 5-Fluorodeoxyuridine monophosphate + ADP (R08233, EC 2.7.1.21). Catalysed by thymidine kinase: 109070125, 109106621, 109092739, 109048762, tk1 (109086856).
Fluorouracil (JP19/USP/INN) => 5-Fluorouridine monophosphate. 5-FU + 5-Phospho-alpha-D-ribose 1-diphosphate <=> 5-Fluorouridine monophosphate + Diphosphate (R08231, EC 2.4.2.10). Catalysed by uridine monophosphate synthetase: umps (109091079).
Mercaptopurine (INN) => 6-Thiourate. 6-Mercaptopurine + 2 H2O + 2 Oxygen <=> 6-Thiourate + 2 Hydrogen peroxide (R08235, EC 1.17.3.2). Catalysed by xanthine dehydrogenase/oxidase: xdh (109107555), 109084316.
Mercaptopurine (INN) => 6-Methylmercaptopurine. 6-Mercaptopurine + S-Adenosyl-L-methionine <=> 6-Methylmercaptopurine + S-Adenosyl-L-homocysteine (R08236, EC 2.1.1.67). Catalysed by thiopurine S-methyltransferase: 109071417, 109068140.
6-Methylmercaptopurine => 6-Methylthiopurine 5'-monophosphate ribonucleotide. 6-Methylmercaptopurine + 5-Phospho-alpha-D-ribose 1-diphosphate <=> 6-Methylthiopurine 5'-monophosphate ribonucleotide + Diphosphate (R08238, EC 2.4.2.8). Catalysed by hypoxanthine phosphoribosyltransferase: hprt1l (109049634), 109049648, 109102120, 109102125.
Mercaptopurine (INN) => 6-Thioinosine-5'-monophosphate. 6-Mercaptopurine + 5-Phospho-alpha-D-ribose 1-diphosphate <=> 6-Thioinosine-5'-monophosphate + Diphosphate (R08237, EC 2.4.2.8). Catalysed by hypoxanthine phosphoribosyltransferase: hprt1l, 109049648, 109102120, 109102125.
6-Thioinosine-5'-monophosphate => 6-Methylthiopurine 5'-monophosphate ribonucleotide. 6-Thioinosine-5'-monophosphate + S-Adenosyl-L-methionine <=> 6-Methylthiopurine 5'-monophosphate ribonucleotide + S-Adenosyl-L-homocysteine (R08239, EC 2.1.1.67). Catalysed by thiopurine S-methyltransferase: 109071417, 109068140.
6-Thioinosine-5'-monophosphate => 6-Thioxanthine 5'-monophosphate. 6-Thioinosine-5'-monophosphate + NAD+ + H2O <=> 6-Thioxanthine 5'-monophosphate + NADH + H+ (R08240, EC 1.1.1.205). Catalysed by IMP dehydrogenase: 109090039, 109071337, impdh1b (109055258), 109112271, 109094871.
6-Thioxanthine 5'-monophosphate => 6-Thioguanosine monophosphate. 6-Thioxanthine 5'-monophosphate + ATP + L-Glutamine + H2O <=> 6-Thioguanosine monophosphate + AMP + Diphosphate + L-Glutamate (R08244, EC 6.3.5.2). Catalysed by GMP synthase (glutamine-hydrolysing): 109109579, 109110637.
6-Thioguanosine monophosphate => 6-Methylthioguanosine monophosphate. 6-Thioguanosine monophosphate + S-Adenosyl-L-methionine <=> 6-Methylthioguanosine monophosphate + S-Adenosyl-L-homocysteine (R08246, EC 2.1.1.67). Catalysed by thiopurine S-methyltransferase: 109071417, 109068140.
6-Mercaptopurine ribonucleoside triphosphate => 6-Thioinosine-5'-monophosphate. 6-Mercaptopurine ribonucleoside triphosphate + H2O <=> 6-Thioinosine-5'-monophosphate + Diphosphate (R08243, EC 3.6.1.66). Catalysed by XTP/dITP diphosphohydrolase: 109046889, itpa (109083978).
Tioguanine (INN) => 6-Thioguanosine monophosphate. Thioguanine + 5-Phospho-alpha-D-ribose 1-diphosphate <=> 6-Thioguanosine monophosphate + Diphosphate (R08245, EC 2.4.2.8). Catalysed by hypoxanthine phosphoribosyltransferase: hprt1l, 109049648, 109102120, 109102125.
Isoniazid (JP19/USP/INN) => N-Acetylisoniazid. Acetyl-CoA + Isoniazid <=> CoA + N-Acetylisoniazid (R08248, EC 2.3.1.5). Catalysed by arylamine N-acetyltransferase: 109093152, 109098442.
Acetylhydrazine => N,N'-Diacetylhydrazine. Acetyl-CoA + Acetylhydrazine <=> CoA + N,N'-Diacetylhydrazine (R08250, EC 2.3.1.5). Catalysed by arylamine N-acetyltransferase: 109093152, 109098442.
Hydrazine => Acetylhydrazine. Acetyl-CoA + Hydrazine <=> CoA + Acetylhydrazine (R11902, EC 2.3.1.5). Catalysed by arylamine N-acetyltransferase: 109093152, 109098442.
Hepatotoxins => R-S-Glutathione. Hepatotoxins + Glutathione <=> R-S-Glutathione (R11905, EC 2.5.1.18). Catalysed by glutathione S-transferase: gstt1a (109108745), gsto1 (109100494), 109091362, 109091363, 109102997, 109049692, 109049693, gstt2 (109049695), 109051860, 109051867, 109048730, 109046037, mgst3b (109100689), 109094460, 109075623, 109075659, 109103891, 109087083, 109087090, 109101378, mgst3a (109068262), 109094598, 109102495; glutathione S-transferase P: 109090487, 109090485.
SN-38 => SN38 glucuronide. SN-38 + UDP-glucuronate <=> SN38 glucuronide + UDP (R08259, EC 2.4.1.17). Catalysed by glucuronosyltransferase: 109064551, 109056541, 109057107, 109110275, 109053015, 109057111, 109059962, 109109202, 109049143, ugt5g2 (109071122), 109082610, ugt5c1 (109098443), 109084993, 109063598, 109080734, 109080736, 109081914, 109081915, ugt5f1 (109109910), 109076911, 109096697, 109105788, 109098390.
SN38 glucuronide => SN-38. SN38 glucuronide + H2O <=> SN-38 + D-Glucuronate (R08260, EC 3.2.1.31). Catalysed by beta-glucuronidase: gusb (109081528), gusb (109081530).
Isoniazid (JP19/USP/INN) => Isonicotinoyl radical. Isoniazid + Hydrogen peroxide <=> Isonicotinoyl radical + Diimine + 2 H2O (R11906, EC 1.11.2.2). Catalysed by myeloperoxidase: 109052065, 109052003.

[Compounds on the reference map, across all species]
NAD+; NADP+; R-S-Glutathione; 6-Mercaptopurine; 5-Fluorodeoxyuridine monophosphate; 6-Thioinosine-5'-monophosphate; Hydrazine; Fluoroacetate; Azathioprine; Isoniazid; Isonicotinic acid; Acetylhydrazine; N-Acetylisoniazid; Thioguanine; 5-FU; SN-38; SN38 glucuronide; 5-Fluorodeoxyuridine; Capecitabine; Tegafur; 5'-Deoxy-5-fluorouridine; Carmofur; APC; NPC; 6-Thiourate; 6-Methylmercaptopurine; 6-Methylthiopurine 5'-monophosphate ribonucleotide; 6-Mercaptopurine ribonucleoside 5'-diphosphate; 6-Mercaptopurine ribonucleoside triphosphate; 6-Thioxanthine 5'-monophosphate; 6-Thioguanosine monophosphate; 6-Methylthioguanosine monophosphate; 1-Methyl-4-nitroimidazole; N,N'-Diacetylhydrazine; Isonicotinylglycine; Isoniazid pyruvate; Isoniazid alpha-ketoglutaric acid; 5,6-Dihydro-5-fluorouracil; alpha-Fluoro-beta-ureidopropionic acid; alpha-Fluoro-beta-alanine; 5-Fluorouridine; 5-Fluorouridine monophosphate; 5'-Deoxy-5-fluorocytidine; Irinotecan; 5-Fluorouridine diphosphate; 5-Fluorouridine triphosphate; 5-Fluorodeoxyuridine diphosphate; 5-Fluorodeoxyuridine triphosphate; Isonicotinoyl radical; Hepatotoxins; Isonicotinoyl-NAD adduct; Isonicotinoyl-NADP adduct

Name of this pathway: Drug metabolism - other enzymes - Cyprinus carpio (common carp)
KEGG pathway ccar00983
Class: Metabolism > Xenobiotics biodegradation and metabolism
